Tetrahydrofolate interconversion in Desulfomonile tiedjei DSM 6799

Class: One-carbon metabolism. Proteins placed by automatic annotation (unreviewed entries).

Member: glycine hydroxymethyltransferase (EC 2.1.2.1). Genes: glyA (Desti_1040, I4C2G5)
  (6R)-5,10-methylene-5,6,7,8-tetrahydrofolate + glycine + H2O = (6S)-5,6,7,8-tetrahydrofolate + L-serine [RHEA:15481]
Member: methylenetetrahydrofolate reductase (NADH) (EC 1.5.1.54); methylenetetrahydrofolate reductase [NAD(P)H] (EC 1.5.1.20). Genes: Desti_2947 (I4C7S5), Desti_4912 (I4CD85), Desti_5585 (I4CF25)
  (6S)-5-methyl-5,6,7,8-tetrahydrofolate + NAD(+) = (6R)-5,10-methylene-5,6,7,8-tetrahydrofolate + NADH + H(+) [RHEA:19821]
Member: formate--tetrahydrofolate ligase (EC 6.3.4.3). Genes: fhs (Desti_2763, I4C798)
  (6S)-5,6,7,8-tetrahydrofolate + formate + ATP = (6R)-10-formyltetrahydrofolate + ADP + phosphate [RHEA:20221]
Member: methylenetetrahydrofolate dehydrogenase (NADP(+)) (EC 1.5.1.5); methenyltetrahydrofolate cyclohydrolase (EC 3.5.4.9). Genes: folD (Desti_2379, I4C672)
  (6R)-5,10-methylene-5,6,7,8-tetrahydrofolate + NADP(+) = (6R)-5,10-methenyltetrahydrofolate + NADPH [RHEA:22812]
  (6R)-5,10-methenyltetrahydrofolate + H2O = (6R)-10-formyltetrahydrofolate + H(+) [RHEA:23700]
